Lipoprotein biosynthesis (N-acyl transfer) in Pseudomonas endophytica

Class: Protein modification. Proteins placed by automatic annotation (unreviewed entries).

Member: apolipoprotein N-acyltransferase (EC 2.3.1.269). Genes: lnt (AQS70_09410, A0A0Q0T2X1)
  N-terminal S-1,2-diacyl-sn-glyceryl-L-cysteinyl-[lipoprotein] + a glycerophospholipid = N-acyl-S-1,2-diacyl-sn-glyceryl-L-cysteinyl-[lipoprotein] + a 2-acyl-sn-glycero-3-phospholipid + H(+) [RHEA:48228]
